One subsystem of AGORA2 Bacillus subtilis ERR2221132, a genome-scale metabolic model of Bacillus subtilis ERR2221132, version 2.01: 11 reactions and 15 genes.

reaction | equation | compartment | EC | gene rule | PMID
D-Fructose 1-Phosphate D-Glyceraldehyde-3-Phosphate-Lyase | D-Fructose 1-phosphate <=> Dihydroxyacetone phosphate + D-Glyceraldehyde | cytosol | 4.1.2.13 | ERR2221132.contigs.RAST.CDS.2559 | -
Rhamnulose-1-phosphate aldolase | L-Rhamnulose 1-phosphate <=> Dihydroxyacetone phosphate + (S)-lactaldehyde | cytosol | 4.1.2.19 | ERR2221132.contigs.RAST.CDS.4162 and ERR2221132.contigs.RAST.CDS.4162 | -
Hexokinase (D-Mannose:ATP) | ATP + D-Mannose => ADP + H+ + D-Mannose 6-phosphate | cytosol | 2.7.1.1, 2.7.1.7 | - | -
Mannose-6-Phosphate Isomerase | D-Mannose 6-phosphate <=> D-Fructose 6-phosphate | cytosol | 5.3.1.8 | ERR2221132.contigs.RAST.CDS.1529 or ERR2221132.contigs.RAST.CDS.3268 or ERR2221132.contigs.RAST.CDS.894 or ERR2221132.contigs.RAST.CDS.104 | -
mannitol-1-phosphate 5-dehydrogenase | D-Mannitol 1-phosphate + NAD+ <=> D-Fructose 6-phosphate + H+ + NADH | cytosol | 1.1.1.17 | ERR2221132.contigs.RAST.CDS.694 | -
Alpha-galactosidase (EC 3.2.1.22) | H2O + mannotriose (beta-1,4) <=> D-Galactose + Melibiose | cytosol | 3.2.1.22 | ERR2221132.contigs.RAST.CDS.1379 or ERR2221132.contigs.RAST.CDS.3663 | -
L-rhamnose isomerase | L-Rhamnose <=> L-Rhamnulose | cytosol | 5.3.1.14 | ERR2221132.contigs.RAST.CDS.4166 | -
rhamnulokinase | ATP + L-Rhamnulose => ADP + H+ + L-Rhamnulose 1-phosphate | cytosol | 2.7.1.5 | ERR2221132.contigs.RAST.CDS.4164 | -
D-Sorbitol Dehydrogenase (D-Fructose Producing) | NAD+ + D-glucitol => D-Fructose + H+ + NADH | cytosol | 1.1.1.14, 1.1.1.15 | ERR2221132.contigs.RAST.CDS.1497 | -
Hexokinase (D-Fructose:ATP) | ATP + D-Fructose => ADP + D-Fructose 6-phosphate + H+ | cytosol | 2.7.1.1, 2.7.1.4 | ERR2221132.contigs.RAST.CDS.893 or ERR2221132.contigs.RAST.CDS.1495 | -
xylose isomerase | D-glucose <=> D-Fructose | cytosol | 5.3.1.5 | ERR2221132.contigs.RAST.CDS.374 | -

Genes: ERR2221132.contigs.RAST.CDS.2559, ERR2221132.contigs.RAST.CDS.893, ERR2221132.contigs.RAST.CDS.1495, ERR2221132.contigs.RAST.CDS.694, ERR2221132.contigs.RAST.CDS.1529, ERR2221132.contigs.RAST.CDS.3268, ERR2221132.contigs.RAST.CDS.894, ERR2221132.contigs.RAST.CDS.104, ERR2221132.contigs.RAST.CDS.1379, ERR2221132.contigs.RAST.CDS.3663, ERR2221132.contigs.RAST.CDS.4166, ERR2221132.contigs.RAST.CDS.4164, ERR2221132.contigs.RAST.CDS.4162, ERR2221132.contigs.RAST.CDS.1497, ERR2221132.contigs.RAST.CDS.374

Subsystem: Fructose and mannose metabolism